Organism: Asparagus officinalis
Source: MapMan bin assignment (PLAZA 5.0)

Catalyst (17):
evm.TU.AsparagusV1_08.2331.V1.1 evm.TU.AsparagusV1_08.1219.V1.1 evm.TU.AsparagusV1_03.389.V1.1 evm.TU.AsparagusV1_01.682.V1.1 evm.TU.AsparagusV1_07.3967.V1.1 evm.TU.AsparagusV1_01.3097.V1.1 evm.TU.AsparagusV1_04.628.V1.1 evm.TU.AsparagusV1_01.2810.V1.1 evm.TU.AsparagusV1_06.1201.V1.1 evm.TU.AsparagusV1_06.905.V1.1 evm.TU.AsparagusV1_06.1165.V1.1 evm.TU.AsparagusV1_Unassigned.782.V1.1 evm.TU.AsparagusV1_09.1407.V1.1 evm.TU.AsparagusV1_05.283.V1.1 evm.TU.AsparagusV1_01.2428.V1.1 evm.TU.AsparagusV1_06.1932.V1.1 evm.TU.AsparagusV1_03.563.V1.1

Catalyst (20):
evm.TU.AsparagusV1_03.1615.V1.1, evm.TU.AsparagusV1_08.2472.V1.1, evm.TU.AsparagusV1_03.167.V1.1, evm.TU.AsparagusV1_08.2736.V1.1, evm.TU.AsparagusV1_07.99.V1.1, evm.TU.AsparagusV1_08.3544.V1.1, evm.TU.AsparagusV1_04.3223.V1.1, evm.TU.AsparagusV1_10.1129.V1.1, evm.TU.AsparagusV1_03.1974.V1.1, evm.TU.AsparagusV1_04.2062.V1.1, evm.TU.AsparagusV1_08.1323.V1.1, evm.TU.AsparagusV1_08.1524.V1.1, evm.TU.AsparagusV1_01.3524.V1.1, evm.TU.AsparagusV1_02.1471.V1.1, evm.TU.AsparagusV1_06.102.V1.1, evm.TU.AsparagusV1_07.2358.V1.1, evm.TU.AsparagusV1_10.1131.V1.1, evm.TU.AsparagusV1_07.3691.V1.1, evm.TU.AsparagusV1_08.2320.V1.1, evm.TU.AsparagusV1_10.1389.V1.1

Nascent polypeptide chaperone (4):
evm.TU.AsparagusV1_08.1168.V1.1, evm.TU.AsparagusV1_Unassigned.43.V1.1, evm.TU.AsparagusV1_01.495.V1.1, evm.TU.AsparagusV1_07.1267.V1.1

Peptidyl-prolyl isomerase (3):
evm.TU.AsparagusV1_01.1499.V1.1, evm.TU.AsparagusV1_03.71.V1.1, evm.TU.AsparagusV1_07.1714.V1.1

MapMan bin: Protein modification > protein folding
Identifier: 18.13
Parent bin: Protein modification
Child terms with annotated genes: Protein modification > protein folding > protein folding catalyst (Cyclophilin) (17); Protein modification > protein folding > protein folding catalyst (FKBP) (20); Protein modification > protein folding > nascent polypeptide chaperone (TF) (4); Protein modification > protein folding > peptidyl-prolyl isomerase (Parvulin) (3)
